Chorismate biosynthesis in Pseudodesulfovibrio mercurii

Class: Metabolic intermediate biosynthesis. Proteins placed by automatic annotation (unreviewed entries).

Sub-pathway: chorismate from D-erythrose 4-phosphate and phosphoenolpyruvate
Step 3 of 7: 3-dehydroquinate dehydratase (EC 4.2.1.10). Genes: aroQ (DND132_0435, F0JF96)
  3-dehydroquinate = 3-dehydroshikimate + H2O [RHEA:21096]
Step 4 of 7: shikimate dehydrogenase (NADP(+)) (EC 1.1.1.25). Genes: aroE (DND132_1912, F0JGS8)
  shikimate + NADP(+) = 3-dehydroshikimate + NADPH + H(+) [RHEA:17737]
Step 5 of 7: shikimate kinase (EC 2.7.1.71). Genes: aroK (DND132_1701, F0JFI3), aroK (DND132_0827, F0JHI2)
  shikimate + ATP = 3-phosphoshikimate + ADP + H(+) [RHEA:13121]
Step 6 of 7: 3-phosphoshikimate 1-carboxyvinyltransferase (EC 2.5.1.19). Genes: aroA (DND132_3200, F0JKF4)
  3-phosphoshikimate + phosphoenolpyruvate = 5-O-(1-carboxyvinyl)-3-phosphoshikimate + phosphate [RHEA:21256]
Step 7 of 7: chorismate synthase (EC 4.2.3.5). Genes: aroC (DND132_0824, F0JHH9)
  5-O-(1-carboxyvinyl)-3-phosphoshikimate = chorismate + phosphate [RHEA:21020]
